L-methionine biosynthesis via de novo pathway in Weissella viridescens

Class: Amino-acid biosynthesis. Proteins placed by automatic annotation (unreviewed entries).

Sub-pathway: L-homoserine from L-aspartate
Step 1 of 3: aspartate kinase (EC 2.7.2.4). Genes: IV50_GL000201 (A0A0R2HAG3)
  L-aspartate + ATP = 4-phospho-L-aspartate + ADP [RHEA:23776]
Step 2 of 3: aspartate-semialdehyde dehydrogenase (EC 1.2.1.11). Genes: asd (IV50_GL000194, A0A0R2H1W4)
  L-aspartate 4-semialdehyde + phosphate + NADP(+) = 4-phospho-L-aspartate + NADPH + H(+) [RHEA:24284]
